Organism: Streptomonospora alba. Proteins placed by automatic annotation (unreviewed entries).

Member: D-alanine--D-alanine ligase (EC 6.3.2.4). Genes: ddl (LP52_10270, A0A0C2G6A7), ddl (LP52_04000, A0A0C2JTD5)
  2 D-alanine + ATP = D-alanyl-D-alanine + ADP + phosphate + H(+) [RHEA:11224]
Member: UDP-N-acetylmuramate dehydrogenase (EC 1.3.1.98). Genes: murB (LP52_17185, A0A0C2FF69)
  UDP-N-acetyl-alpha-D-muramate + NADP(+) = UDP-N-acetyl-3-O-(1-carboxyvinyl)-alpha-D-glucosamine + NADPH + H(+) [RHEA:12248]
Member: UDP-N-acetylmuramoyl-L-alanine--D-glutamate ligase (EC 6.3.2.9). Genes: murD (LP52_11900, A0A0C2JB62)
  UDP-N-acetyl-alpha-D-muramoyl-L-alanine + D-glutamate + ATP = UDP-N-acetyl-alpha-D-muramoyl-L-alanyl-D-glutamate + ADP + phosphate + H(+) [RHEA:16429]
Member: UDP-N-acetylglucosamine 1-carboxyvinyltransferase (EC 2.5.1.7). Genes: murA (LP52_22780, A0A0C2G0D2)
  phosphoenolpyruvate + UDP-N-acetyl-alpha-D-glucosamine = UDP-N-acetyl-3-O-(1-carboxyvinyl)-alpha-D-glucosamine + phosphate [RHEA:18681]
Member: UDP-N-acetylmuramate--L-alanine ligase (EC 6.3.2.8). Genes: murC (LP52_11885, A0A0C2G5T9)
  UDP-N-acetyl-alpha-D-muramate + L-alanine + ATP = UDP-N-acetyl-alpha-D-muramoyl-L-alanine + ADP + phosphate + H(+) [RHEA:23372]
Member: UDP-N-acetylmuramoyl-L-alanyl-D-glutamate--2,6-diaminopimelate ligase (EC 6.3.2.13). Genes: murE (LP52_11915, A0A0C2G5U3)
  UDP-N-acetyl-alpha-D-muramoyl-L-alanyl-D-glutamate + meso-2,6-diaminopimelate + ATP = UDP-N-acetyl-alpha-D-muramoyl-L-alanyl-gamma-D-glutamyl-meso-2,6-diaminopimelate + ADP + phosphate + H(+) [RHEA:23676]
Member: phospho-N-acetylmuramoyl-pentapeptide-transferase (EC 2.7.8.13). Genes: mraY (LP52_11905, A0A0C2JPD7)
  UDP-N-acetyl-alpha-D-muramoyl-L-alanyl-gamma-D-glutamyl-meso-2,6-diaminopimeloyl-D-alanyl-D-alanine + di-trans,octa-cis-undecaprenyl phosphate = di-trans,octa-cis-undecaprenyl diphospho-N-acetyl-alpha-D-muramoyl-L-alanyl-D-glutamyl-meso-2,6-diaminopimeloyl-D-alanyl-D-alanine + UMP [RHEA:28386]
Member: undecaprenyldiphospho-muramoylpentapeptide beta-N-acetylglucosaminyltransferase (EC 2.4.1.227). Genes: murG (LP52_11890, A0A0C2FHB8), murG (LP52_03760, A0A0C2G9D2)
  di-trans,octa-cis-undecaprenyl diphospho-N-acetyl-alpha-D-muramoyl-L-alanyl-D-glutamyl-meso-2,6-diaminopimeloyl-D-alanyl-D-alanine + UDP-N-acetyl-alpha-D-glucosamine = di-trans,octa-cis-undecaprenyl diphospho-[N-acetyl-alpha-D-glucosaminyl-(1->4)]-N-acetyl-alpha-D-muramoyl-L-alanyl-D-glutamyl-meso-2,6-diaminopimeloyl-D-alanyl-D-alanine + UDP + H(+) [RHEA:31227]
Member: lipid II isoglutaminyl synthase (glutamine-hydrolyzing) (EC 6.3.5.13); glutaminase (EC 3.5.1.2). Genes: gatD (LP52_07655, A0A0C2G7V7)
  beta-D-GlcNAc-(1->4)-Mur2Ac(oyl-L-Ala-gamma-D-Glu-L-Lys-D-Ala-D-Ala)-di-trans,octa-cis-undecaprenyl diphosphate + L-glutamine + ATP + H2O = beta-D-GlcNAc-(1->4)-Mur2Ac(oyl-L-Ala-D-isoglutaminyl-L-Lys-D-Ala-D-Ala)-di-trans,octa-cis-undecaprenyl diphosphate + L-glutamate + ADP + phosphate + H(+) [RHEA:57928]
  L-glutamine + H2O = L-glutamate + NH4(+) [RHEA:15889]
Member: lipid II isoglutaminyl synthase (glutamine-hydrolyzing) (EC 6.3.5.13). Genes: murT (LP52_07660, A0A0C2FJ82)
  beta-D-GlcNAc-(1->4)-Mur2Ac(oyl-L-Ala-gamma-D-Glu-L-Lys-D-Ala-D-Ala)-di-trans,octa-cis-undecaprenyl diphosphate + L-glutamine + ATP + H2O = beta-D-GlcNAc-(1->4)-Mur2Ac(oyl-L-Ala-D-isoglutaminyl-L-Lys-D-Ala-D-Ala)-di-trans,octa-cis-undecaprenyl diphosphate + L-glutamate + ADP + phosphate + H(+) [RHEA:57928]
  beta-D-GlcNAc-(1->4)-Mur2Ac(oyl-L-Ala-gamma-D-O-P-Glu-L-Lys-D-Ala-D-Ala)-di-trans,octa-cis-undecaprenyl diphosphate + NH4(+) = beta-D-GlcNAc-(1->4)-Mur2Ac(oyl-L-Ala-D-isoglutaminyl-L-Lys-D-Ala-D-Ala)-di-trans,octa-cis-undecaprenyl diphosphate + phosphate + H(+) [RHEA:57932]
  beta-D-GlcNAc-(1->4)-Mur2Ac(oyl-L-Ala-gamma-D-Glu-L-Lys-D-Ala-D-Ala)-di-trans,octa-cis-undecaprenyl diphosphate + ATP = beta-D-GlcNAc-(1->4)-Mur2Ac(oyl-L-Ala-gamma-D-O-P-Glu-L-Lys-D-Ala-D-Ala)-di-trans,octa-cis-undecaprenyl diphosphate + ADP [RHEA:59488]
Other members. Genes: LP52_25010 (A0A0C2FBC3), LP52_23590 (A0A0C2JIA6)

Pathway: peptidoglycan biosynthesis (cell wall biogenesis) in Streptomonospora alba.
